NAD(+) biosynthesis in Ancylobacter tetraedralis

Class: Cofactor biosynthesis. Proteins placed by automatic annotation (unreviewed entries).

Sub-pathway: iminoaspartate from L-aspartate (dehydrogenase route)
Step 1 of 1: aspartate dehydrogenase (EC 1.4.1.21). Genes: nadX (FHS55_000735, A0A839Z3F0)
  L-aspartate + NADP(+) + H2O = oxaloacetate + NH4(+) + NADPH + H(+) [RHEA:11784]
  L-aspartate + NAD(+) + H2O = oxaloacetate + NH4(+) + NADH + H(+) [RHEA:11788]
Step 1 of 1: aspartate dehydrogenase (EC 1.4.1.21). Genes: nadX (FHS55_004304, A0A839ZFD6)
  L-aspartate + NAD(+) + H2O = oxaloacetate + NH4(+) + NADH + H(+) [RHEA:11788]
  L-aspartate + NADP(+) + H2O = oxaloacetate + NH4(+) + NADPH + H(+) [RHEA:11784]

Sub-pathway: iminoaspartate from L-aspartate (oxidase route)
Step 1 of 1: L-aspartate oxidase (EC 1.4.3.16). Genes: FHS55_000244 (A0A839Z6F4)
  L-aspartate + O2 = iminosuccinate + H2O2 [RHEA:25876]

Sub-pathway: nicotinate D-ribonucleotide from nicotinate
Step 1 of 1: nicotinate phosphoribosyltransferase (EC 6.3.4.21). Genes: pncB (FHS55_003444, A0A839ZDI8)
  5-phospho-alpha-D-ribose 1-diphosphate + nicotinate + ATP + H2O = nicotinate beta-D-ribonucleotide + ADP + phosphate + diphosphate [RHEA:36163]

Sub-pathway: quinolinate from iminoaspartate
Step 1 of 1: quinolinate synthase (EC 2.5.1.72). Genes: nadA (FHS55_000245, A0A839Z220)
  iminosuccinate + dihydroxyacetone phosphate = quinolinate + phosphate + 2 H2O + H(+) [RHEA:25888]

Sub-pathway: nicotinate D-ribonucleotide from quinolinate
Step 1 of 1: nicotinate-nucleotide diphosphorylase (carboxylating) (EC 2.4.2.19). Genes: FHS55_000243 (A0A839Z8D4)
  nicotinate beta-D-ribonucleotide + CO2 + diphosphate = quinolinate + 5-phospho-alpha-D-ribose 1-diphosphate + 2 H(+) [RHEA:12733]

Sub-pathway: deamido-NAD(+) from nicotinate D-ribonucleotide
Step 1 of 1: nicotinate-nucleotide adenylyltransferase (EC 2.7.7.18). Genes: nadD (FHS55_001461, A0A839Z895)
  nicotinate beta-D-ribonucleotide + ATP + H(+) = deamido-NAD(+) + diphosphate [RHEA:22860]

Sub-pathway: NAD(+) from deamido-NAD(+) (L-Gln route)
Step 1 of 1: NAD(+) synthase (glutamine-hydrolyzing) (EC 6.3.5.1). Genes: nadE (FHS55_000487, A0A839Z4P1), nadE (FHS55_000673, A0A839Z8Y6)
  deamido-NAD(+) + L-glutamine + ATP + H2O = L-glutamate + AMP + diphosphate + NAD(+) + H(+) [RHEA:24384]
